Glycerophospholipid metabolism - Bifidobacterium pullorum subsp. gallinarum
KEGG pathway bgx00564
Organism: Bifidobacterium pullorum subsp. gallinarum (Prokaryotes > Bacteria > Actinomycetota > Bifidobacterium)
The steps and any description are KEGG's general ones. This genome's genes are matched to them by orthology.
Class: Metabolism > Lipid metabolism

Reactions
- Phosphatidate => CDP-diacylglycerol. CTP + Phosphatidate <=> Diphosphate + CDP-diacylglycerol (R01799, EC 2.7.7.41). Catalysed by phosphatidate cytidylyltransferase: ESN35_05755.
- sn-Glycerol 3-phosphate <=> Glycerone phosphate. sn-Glycerol 3-phosphate + NAD+ <=> Glycerone phosphate + NADH + H+ (R00842, EC 1.1.1.94). Catalysed by glycerol-3-phosphate dehydrogenase (NAD(P)+): ESN35_01305.
- 1-Acyl-sn-glycerol 3-phosphate => Phosphatidate. Phosphatidate + CoA <=> 1-Acyl-sn-glycerol 3-phosphate + Acyl-CoA (R02241, EC 2.3.1.51). Catalysed by 1-acyl-sn-glycerol-3-phosphate acyltransferase: ESN35_03865.
- sn-Glycerol 3-phosphate <=> Glycerone phosphate. sn-Glycerol 3-phosphate + NADP+ <=> Glycerone phosphate + NADPH + H+ (R00844, EC 1.1.1.94). Catalysed by glycerol-3-phosphate dehydrogenase (NAD(P)+): ESN35_01305.
- CDP-diacylglycerol => Phosphatidylglycerophosphate. CDP-diacylglycerol + sn-Glycerol 3-phosphate <=> CMP + Phosphatidylglycerophosphate (R01801, EC 2.7.8.5). Catalysed by CDP-diacylglycerol---glycerol-3-phosphate 3-phosphatidyltransferase: pgsA (ESN35_03810).
- CDP-diacylglycerol + Phosphatidylglycerol => Cardiolipin. Phosphatidylglycerol + CDP-diacylglycerol <=> Cardiolipin + CMP (R02030, EC 2.7.8.41). Catalysed by cardiolipin synthase (CMP-forming): ESN35_05705.

Other genes on the map
- ESN35_00705: alpha/beta hydrolase [K01048; EC 3.1.1.5]
